A KEGG organism pathway
Organism: Methylococcus capsulatus (Prokaryotes > Bacteria > other Gammaproteobacteria > Methylococcus)
Genes are placed on KEGG's reference pathway by orthology. The organism may not use every step.

## Genes
* vanX (MCA2615): D-alanyl-D-alanine dipeptidase [K08641; EC 3.4.13.22]
* ddL (MCA2426): D-alanine--D-alanine ligase [K01921; EC 6.3.2.4]
* alr (MCA1734): alanine racemase [K01775; EC 5.1.1.1]
* murF (MCA1294): UDP-N-acetylmuramoyl-tripeptide--D-alanyl-D-alanine ligase [K01929; EC 6.3.2.10]
* mraY (MCA2432): phospho-N-acetylmuramoyl-pentapeptide-transferase [K01000; EC 2.7.8.13]
* murG (MCA2429): UDP-N-acetylglucosamine--N-acetylmuramyl-(pentapeptide) pyrophosphoryl-undecaprenol N-acetylglucosamine transferase [K02563; EC 2.4.1.227]

The pathway described above: Vancomycin resistance - Methylococcus capsulatus
KEGG pathway mca01502
Class: Human Diseases > Drug resistance: antimicrobial

Vancomycin (VCM) is a glycopeptide antibiotic agent that inhibits the synthesis of peptidolgycan in the production of bacterial cell walls. It is active in most Gram-positive bacteria and acts by binding to the D-Ala-D-Ala C-terminus of pentapeptide, thus blocking the addition of subunits to the peptidoglycan backbone. The resistance to VCM was first described among enterococci in the late 1980s in Europe. Subsequently, vancomycin-resistant enteococci (VRE) have been observed in many countries. The genes encoding resistance are carried on plasmids that can tranfer themselves from cell to cell and on tranponsons that can jump from plamids to the chromosome. Up to now, at least six resistance operon types are characterized, namely VanA, VanB, VanC, VanD, VanE and VanG. The VanA and VanB operons are detected on plasmids or in the chromosome, whereas the rest are found in the chromosome. In addition, Streptomyces, which is non-pathogenic, non-glycopeptide-producing actinomycete, also shows high-level resistance to VCM. In Streptomyces, novel genes (vanK and vanJ) are characterized with no counterparts found in the resistance clusters of pathogenic bacteria. The expression of vancomycin resistance pathway is induced by the VanS-VanR two component system, and D-Ala-D-Lac or D-Ala-D-Ser dipsipeptides are formed in place of D-Ala-D-Ala dipeptide. Thus, VCM cannot bind to pentadepsipeptide[D-Lac] or pentadepsipeptide[D-Ser]. The D-Ala-D-Lac variation shows high levels of resistance to VCM, especially in VanA type, wheras the D-Ala-D-Ser variation shows low levels of resistance. The modified pepidoglycan can interact with cross-linking enzymes (PBPs), thus cell wall is successfully formed.
